# Basal transcription factors - Cimex lectularius (bed bug)
KEGG pathway clec03022
Organism: Cimex lectularius (bed bug) (Eukaryotes > Animals > Insects > other Insecta)
Genes are placed on KEGG's reference pathway by orthology. The organism may not use every step.
Class: Genetic Information Processing > Transcription

Genes
TfIIA-L (106666362): TFIIA-alpha and beta-like factor isoform X1 [K03122]
TfIIA-S (106670013): transcription initiation factor IIA subunit 2 isoform X1 [K03123]
TfIIB (106668766): transcription initiation factor IIB [K03124]
106665858: TATA box-binding protein-like protein 1 [K03120]
106666513: TATA-box-binding protein 2-like [K03120]
Tbp (106665504): TATA-box-binding protein isoform X1 [K03120]
Taf1 (106663570): transcription initiation factor TFIID subunit 1 isoform X1 [K03125; EC 2.3.1.48, 2.7.11.1]
Taf2 (106674213): transcription initiation factor TFIID subunit 2 isoform X1 [K03128]
Taf7 (106668136): transcription initiation factor TFIID subunit 7 [K03132]
Taf8 (106662731): transcription initiation factor TFIID subunit 8 [K14649]
Taf3 (106666853): transcription initiation factor TFIID subunit 3 [K14650]
106670017: transcription initiation factor TFIID subunit 10-like isoform X1 [K03134]
Taf5 (106670650): transcription initiation factor TFIID subunit 5 [K03130]
106668677: TAF5-like RNA polymerase II p300/CBP-associated factor-associated factor 65 kDa subunit 5L [K03130]
Taf4 (106661521): transcription initiation factor TFIID subunit 4 isoform X1 [K03129]
106673019: transcription initiation factor TFIID subunit 12 isoform X1 [K03126]
106670667: TAF6-like RNA polymerase II p300/CBP-associated factor-associated factor 65 kDa subunit 6L isoform X1 [K03131]
Taf6 (106661481): transcription initiation factor TFIID subunit 6 isoform X1 [K03131]
Taf9 (106661524): transcription initiation factor TFIID subunit 9 isoform X1 [K03133]
Taf11 (106673757): transcription initiation factor TFIID subunit 11 isoform X2 [K03135]
Taf13 (106667421): transcription initiation factor TFIID subunit 13 isoform X2 [K03127]
TfIIEalpha (106667605): general transcription factor IIE subunit 1 [K03136]
TfIIEbeta (106665548): transcription initiation factor IIE subunit beta [K03137]
TfIIFalpha (106673946): general transcription factor IIF subunit 1 [K03138]
106672242: general transcription factor IIF subunit 2-like isoform X1 [K03139; EC 5.6.2.-]
106664126: general transcription factor IIF subunit 2-like [K03139; EC 5.6.2.-]
Tfb1 (106666225): general transcription factor IIH subunit 1 [K03141]
Ssl1 (106668282): general transcription factor IIH subunit 2 [K03142]
Tfb4 (106668736): general transcription factor IIH subunit 3 [K03143]
mrn (106662293): general transcription factor IIH subunit 4 [K03144]
hay (106670342): general transcription and DNA repair factor IIH helicase subunit XPB [K10843; EC 5.6.2.4]
Xpd (106666130): general transcription and DNA repair factor IIH helicase subunit XPD [K10844; EC 5.6.2.3]
Tfb5 (106660876): general transcription factor IIH subunit 5 [K10845]
Cdk7 (106666543): cyclin-dependent kinase 7 [K02202; EC 2.7.11.22, 2.7.11.23]
Mat1 (106663211): CDK-activating kinase assembly factor MAT1 [K10842]
CycH (106664669): cyclin-H [K06634]
